MYNN: predicted functional interactions
Reactome functional interaction network. Organism: Homo sapiens.

MYNN has a predicted functional interaction (classifier score) with ZNF248 (0.90), ZNF287 (0.90), ZNF33A (0.90), ZNF382 (0.90).